Thiosulfate disproportionation III (rhodanese)

Organism: Nicotiana attenuata
Source: Plant Reactome R-NAT-1119581; GO: sulfur compound metabolic process (GO:0006790)

Inferred computationally, by protein orthology, from the curated rice pathway; names of forms and residue numbers follow that pathway's proteins.

Parent pathway: Inorganic nutrients metabolism

Steps:

Reaction 1: thiosulfate+hydrogen cyanide->sulfite+thiocyanate
HCN + thiosulfate → H2SO3 + thiocyanate
Takes place in: cytosol
Catalyst: Homologues of thiosulfate sulfurtransferase, thiosulfate-cyanide sulfurtransferase activity (EC 2.8.1.1)
Where:
  HCN = hydrogen cyanide
  H2SO3 = sulfurous acid
  Homologues of thiosulfate sulfurtransferase = any of STR1_0, STR1_1

Genes (2): STR1_0, STR1_1